Organism: Hydrogenobacter hydrogenophilus. Proteins placed by automatic annotation (unreviewed entries).

Member: ribonucleoside-diphosphate reductase (EC 1.17.4.1). Genes: SAMN06265353_0569 (A0A285NU00), SAMN06265353_0570 (A0A285NU29)
  a 2'-deoxyribonucleoside 5'-diphosphate + [thioredoxin]-disulfide + H2O = a ribonucleoside 5'-diphosphate + [thioredoxin]-dithiol [RHEA:23252]

Pathway: DNA replication (genetic information processing) in Hydrogenobacter hydrogenophilus.
